# Solute transport > porins > outer membrane porin (OEP37)

Organism: Secale cereale
Source: MapMan bin assignment (PLAZA 5.0)

Genes assigned to this bin (2):
- GWHGASIY025082
- GWHGASIY032124

Identifier: 24.4.5
Parent bin: Solute transport > porins
